Organism: Ramazzottius varieornatus. Proteins placed by automatic annotation (unreviewed entries).

Sub-pathway: L-ornithine and urea from L-arginine
Step 1 of 1: arginase (EC 3.5.3.1). Genes: RvY_10518-1 (RvY_10518, A0A1D1VD08)
  L-arginine + H2O = urea + L-ornithine [RHEA:20569]

Pathway: urea cycle (nitrogen metabolism) in Ramazzottius varieornatus.
